Organism: Rattus norvegicus (translated from human by orthology)
Evidence: text mining, prediction, high-throughput screens or automatic expansion of pathway diagrams; not curated as such by hand

Text-mined or predicted regulation:
Gsk3b acts on [this gene product] [NetworKIN; PMID 17570479]
Prkdc acts on [this gene product] [NetworKIN; PMID 17570479]
Tp63 (Tumor protein 63) induces transcription of [this gene product] [ExTRI; PMID 19100623]
Transcription factors without a cited paper, each regulates transcription of [this gene product]: A0A0A0MY02, A6HB98, A6HJ62, A6IHA5, Bcl6, Crem, Mnt, Myc, Nr4a1, Runx1, Terf2 [ReMap, DoRothEA confidence D]; A0A0G2JXN7 [ENCODE-proximal, HOCOMOCO, ReMap, DoRothEA confidence C]; A0A8I5ZMQ8 [ENCODE-distal, PAZAR, ReMap, DoRothEA confidence B]; A0A8I5ZY95, Rbpj [JASPAR, ReMap, DoRothEA confidence C]; A0A8I6AKC1 [HOCOMOCO, ReMap, DoRothEA confidence C]; Batf [ENCODE-proximal, ReMap, DoRothEA confidence D]; Bcl11a, Nfkb1 [ENCODE-proximal]; Cebpb, Ep300, Pax5, Tcf12 [ENCODE-distal]; Ebf1 [ARACNe-GTEx, ENCODE-proximal, ReMap, DoRothEA confidence C]; Egr1, Esr1, Ets1, Gata3, Prdm14, Tfap2c [PAZAR, DoRothEA confidence D]; Foxa1 [JASPAR, PAZAR, DoRothEA confidence C]; Foxo1 [HOCOMOCO, JASPAR, ReMap, DoRothEA confidence C]; Gata2 [HOCOMOCO, PAZAR, DoRothEA confidence C]; Mitf [PAZAR, ReMap, DoRothEA confidence B]; Runx3 [ARACNe-GTEx, ReMap, DoRothEA confidence C]; Spi1 [ENCODE-distal, ENCODE-proximal, HOCOMOCO, PAZAR, ReMap, DoRothEA confidence B]; Tal1 [ARACNe-GTEx, PAZAR, DoRothEA confidence D]

Target: Il16
Identifier: A0A8I6AF93